Glycolysis in Paenacidovorax caeni

Class: Carbohydrate degradation. Proteins placed by automatic annotation (unreviewed entries).

Sub-pathway: D-glyceraldehyde 3-phosphate and glycerone phosphate from D-glucose
Step 2 of 4: glucose-6-phosphate isomerase (EC 5.3.1.9). Genes: pgi (SAMN04489707_102415, A0A1I7JBC3)
  alpha-D-glucose 6-phosphate = beta-D-fructose 6-phosphate [RHEA:11816]
Step 3 of 4: 6-phosphofructokinase (EC 2.7.1.11). Genes: pfkA (SAMN04489707_103211, A0A1I7JVS0)
  beta-D-fructose 6-phosphate + ATP = beta-D-fructose 1,6-bisphosphate + ADP + H(+) [RHEA:16109]
Step 4 of 4: fructose-bisphosphate aldolase (EC 4.1.2.13). Genes: SAMN04489707_100275 (A0A1I7FHV8)
  beta-D-fructose 1,6-bisphosphate = D-glyceraldehyde 3-phosphate + dihydroxyacetone phosphate [RHEA:14729]

Sub-pathway: D-glyceraldehyde 3-phosphate from glycerone phosphate
Step 1 of 1: triose-phosphate isomerase (EC 5.3.1.1). Genes: tpiA (SAMN04489707_100454, A0A1I7G599)
  D-glyceraldehyde 3-phosphate = dihydroxyacetone phosphate [RHEA:18585]

Sub-pathway: pyruvate from D-glyceraldehyde 3-phosphate
Step 2 of 5: phosphoglycerate kinase (EC 2.7.2.3). Genes: pgk (SAMN04489707_1002157, A0A1I7FM50)
  (2R)-3-phosphoglycerate + ATP = (2R)-3-phospho-glyceroyl phosphate + ADP [RHEA:14801]
Step 3 of 5: phosphoglycerate mutase (2,3-diphosphoglycerate-dependent) (EC 5.4.2.11); phosphoglycerate mutase (2,3-diphosphoglycerate-independent) (EC 5.4.2.12). Genes: gpmA (SAMN04489707_1001142, A0A1I7F367)
  (2R)-2-phosphoglycerate = (2R)-3-phosphoglycerate [RHEA:15901]
Step 4 of 5: phosphopyruvate hydratase (EC 4.2.1.11). Genes: eno (SAMN04489707_100793, A0A1I7GY93)
  (2R)-2-phosphoglycerate = phosphoenolpyruvate + H2O [RHEA:10164]
Step 5 of 5: pyruvate kinase (EC 2.7.1.40). Genes: SAMN04489707_100276 (A0A1I7FI01)
  pyruvate + ATP = phosphoenolpyruvate + ADP + H(+) [RHEA:18157]
